EMBL GEMs Roseimaritima ulvae DSM 25454: Murein Recycling
Organism: Roseimaritima ulvae DSM 25454
3 reactions and 3 genes.
The model file names no subsystems; reactions are grouped by the subsystem or pathway that their identifiers have in BiGG, VMH, KEGG or MetaCyc, so a group may be only a fragment of its pathway.

1. D-alanine-D-alanine dipeptidase, EC 3.4.13.22
   D-Alanyl-D-alanine + H2O => 2 D-Alanine  (cytosol)
   Genes: WP_068134610.1

2. L-alanyl-gamma-glutamate epimerase, EC 5.1.1.20
   L-alanine-D-glutamate <=> L-alanine-L-glutamate  (cytosol)
   Genes: WP_068136819.1

3. L-alanyl-gamma-L-glutamate peptidase, EC 3.4.13.18
   L-alanine-L-glutamate + H2O => L-Alanine + L-Glutamate  (cytosol)
   Genes: WP_068137919.1